Organism: Micromonospora inyonensis. Proteins placed by automatic annotation (unreviewed entries).

Sub-pathway: spermidine from putrescine
Step 1 of 1: spermidine synthase (EC 2.5.1.16). Genes: speE (GA0074694_1520, A0A1C6RG66)
  S-adenosyl 3-(methylsulfanyl)propylamine + putrescine = S-methyl-5'-thioadenosine + spermidine + H(+) [RHEA:12721]

Pathway: spermidine biosynthesis (amine and polyamine biosynthesis) in Micromonospora inyonensis.
